Pathway: Mismatch repair - Moraxella nasicaprae
KEGG pathway mnc03430
Organism: Moraxella nasicaprae (Prokaryotes > Bacteria > other Gammaproteobacteria > Moraxella)
Genes are placed on KEGG's reference pathway by orthology. The organism may not use every step.
Class: Genetic Information Processing > Replication and repair

[Genes]
  xseA (LU297_00635): exodeoxyribonuclease VII large subunit [K03601; EC 3.1.11.6]
  LU297_09560: exodeoxyribonuclease VII small subunit [K03602; EC 3.1.11.6]
  recJ (LU297_06980): single-stranded-DNA-specific exonuclease RecJ [K07462; EC 3.1.-.-]
  ssb (LU297_04275): single-stranded DNA-binding protein [K03111]
  dnaE (LU297_00610): DNA polymerase III subunit alpha [K02337; EC 2.7.7.7]
  dnaN (LU297_04930): DNA polymerase III subunit beta [K02338; EC 2.7.7.7]
  dnaX (LU297_00025): DNA polymerase III subunit gamma/tau [K02343; EC 2.7.7.7]
  holA (LU297_02450): DNA polymerase III subunit delta [K02340; EC 2.7.7.7]
  LU297_02215: DNA polymerase III subunit [K02341; EC 2.7.7.7]
  dnaQ (LU297_09235): DNA polymerase III subunit epsilon [K14159; EC 3.1.26.4, 2.7.7.7]
  ligA (LU297_04590): NAD-dependent DNA ligase LigA [K01972; EC 6.5.1.2]
